cell > motility
Chlamydomonas reinhardtii, MapMan bin assignment (MapMan 3, JGI v5.5)

Identifier: 31.6
Parent bin: cell
Child terms with annotated genes: cell > motility > eukaryotes (289)

cell > motility > eukaryotes (289):
CHLRE_01g004157v5, CHLRE_16g687966v5, CHLRE_12g522150v5, CHLRE_12g552700v5, CHLRE_06g251200v5, CHLRE_12g511050v5, CHLRE_06g285600v5, CHLRE_02g095115v5, CHLRE_12g515200v5, CHLRE_06g309826v5, CHLRE_03g178100v5, CHLRE_09g392867v5, CHLRE_02g112100v5, CHLRE_01g039200v5, CHLRE_03g143827v5, CHLRE_17g738000v5, CHLRE_10g449250v5, CHLRE_17g699500v5, CHLRE_02g107050v5, CHLRE_14g611250v5, CHLRE_06g299300v5, CHLRE_13g562250v5, CHLRE_03g145127v5, CHLRE_02g074000v5, CHLRE_12g495350v5,
CHLRE_03g201850v5, CHLRE_02g146650v5, CHLRE_12g546400v5, CHLRE_11g467629v5, CHLRE_07g332950v5, CHLRE_09g394251v5, CHLRE_12g527750v5, CHLRE_13g589350v5, CHLRE_17g714250v5, CHLRE_14g624900v5, CHLRE_17g743747v5, CHLRE_11g475150v5, CHLRE_08g365200v5, CHLRE_08g374250v5, CHLRE_04g227900v5, CHLRE_05g242050v5, CHLRE_12g556300v5, CHLRE_12g520950v5, CHLRE_02g107350v5, CHLRE_08g372350v5, CHLRE_09g411400v5, CHLRE_01g005450v5, CHLRE_08g358528v5, CHLRE_11g476850v5, CHLRE_09g403900v5,
CHLRE_08g364931v5, CHLRE_06g291700v5, CHLRE_17g724550v5, CHLRE_08g376550v5, CHLRE_02g077850v5, CHLRE_09g404503v5, CHLRE_04g215900v5, CHLRE_16g654992v5, CHLRE_09g411450v5, CHLRE_04g224250v5, CHLRE_02g114700v5, CHLRE_02g077800v5, CHLRE_01g065822v5, CHLRE_03g182750v5, CHLRE_18g749797v5, CHLRE_02g117350v5, CHLRE_08g374650v5, CHLRE_02g073750v5, CHLRE_16g680342v5, CHLRE_06g268800v5, CHLRE_10g434400v5, CHLRE_14g613400v5, CHLRE_12g502000v5, CHLRE_08g374900v5, CHLRE_07g347050v5,
CHLRE_08g362100v5, CHLRE_09g399400v5, CHLRE_10g456100v5, CHLRE_01g001300v5, CHLRE_09g390949v5, CHLRE_09g393450v5, CHLRE_02g113400v5, CHLRE_02g081050v5, CHLRE_16g666150v5, CHLRE_04g218100v5, CHLRE_17g709000v5, CHLRE_10g428850v5, CHLRE_02g078600v5, CHLRE_10g467000v5, CHLRE_09g392282v5, CHLRE_02g147100v5, CHLRE_10g418250v5, CHLRE_17g730950v5, CHLRE_17g697750v5, CHLRE_16g674852v5, CHLRE_02g109650v5, CHLRE_10g457400v5, CHLRE_08g362650v5, CHLRE_10g436000v5, CHLRE_03g163000v5,
CHLRE_10g457331v5, CHLRE_12g484250v5, CHLRE_10g465250v5, CHLRE_12g528850v5, CHLRE_03g185500v5, CHLRE_04g219250v5, CHLRE_06g268650v5, CHLRE_11g476050v5, CHLRE_01g027950v5, CHLRE_02g141350v5, CHLRE_06g249900v5, CHLRE_13g589450v5, CHLRE_08g359600v5, CHLRE_03g197500v5, CHLRE_09g394200v5, CHLRE_11g467635v5, CHLRE_06g257500v5, CHLRE_08g365100v5, CHLRE_17g729850v5, CHLRE_12g518050v5, CHLRE_10g458600v5, CHLRE_17g706250v5, CHLRE_06g297850v5, CHLRE_08g361984v5, CHLRE_06g279900v5,
CHLRE_12g531800v5, CHLRE_10g444450v5, CHLRE_04g222650v5, CHLRE_10g467050v5, CHLRE_13g572700v5, CHLRE_08g362019v5, CHLRE_06g278187v5, CHLRE_12g531400v5, CHLRE_12g559250v5, CHLRE_07g351150v5, CHLRE_13g591700v5, CHLRE_03g167550v5, CHLRE_10g433800v5, CHLRE_03g156700v5, CHLRE_05g244250v5, CHLRE_10g427850v5, CHLRE_01g051250v5, CHLRE_04g215700v5, CHLRE_03g187350v5, CHLRE_01g050451v5, CHLRE_06g303200v5, CHLRE_09g396800v5, CHLRE_11g468450v5, CHLRE_17g715300v5, CHLRE_08g367550v5,
CHLRE_07g321400v5, CHLRE_10g420800v5, CHLRE_01g004250v5, CHLRE_03g178150v5, CHLRE_06g309900v5, CHLRE_08g362150v5, CHLRE_06g308300v5, CHLRE_06g254917v5, CHLRE_13g603700v5, CHLRE_09g394213v5, CHLRE_07g322550v5, CHLRE_06g287176v5, CHLRE_06g256450v5, CHLRE_01g022750v5, CHLRE_04g219150v5, CHLRE_06g303350v5, CHLRE_12g536550v5, CHLRE_17g728450v5, CHLRE_03g166800v5, CHLRE_03g204450v5, CHLRE_17g703900v5, CHLRE_01g052650v5, CHLRE_14g617500v5, CHLRE_07g356400v5, CHLRE_03g183200v5,
CHLRE_02g141606v5, CHLRE_08g375400v5, CHLRE_16g685450v5, CHLRE_03g204150v5, CHLRE_17g723900v5, CHLRE_05g233050v5, CHLRE_09g407250v5, CHLRE_17g745547v5, CHLRE_14g612100v5, CHLRE_12g544000v5, CHLRE_02g145850v5, CHLRE_06g278219v5, CHLRE_14g617550v5, CHLRE_13g584400v5, CHLRE_12g518107v5, CHLRE_06g265652v5, CHLRE_05g241637v5, CHLRE_17g708750v5, CHLRE_09g386736v5, CHLRE_02g110950v5, CHLRE_12g506000v5, CHLRE_17g718500v5, CHLRE_14g631200v5, CHLRE_09g398882v5, CHLRE_06g267550v5,
CHLRE_03g181150v5, CHLRE_03g195450v5, CHLRE_01g025400v5, CHLRE_12g522550v5, CHLRE_06g297700v5, CHLRE_08g372900v5, CHLRE_03g186300v5, CHLRE_01g021950v5, CHLRE_09g397050v5, CHLRE_11g482300v5, CHLRE_17g704300v5, CHLRE_08g365300v5, CHLRE_08g365150v5, CHLRE_03g201900v5, CHLRE_16g674515v5, CHLRE_02g077750v5, CHLRE_07g342850v5, CHLRE_11g475000v5, CHLRE_03g178500v5, CHLRE_04g227251v5, CHLRE_10g431150v5, CHLRE_06g250300v5, CHLRE_06g257600v5, CHLRE_10g455950v5, CHLRE_02g092850v5,
CHLRE_12g536600v5, CHLRE_12g519950v5, CHLRE_06g271150v5, CHLRE_09g389282v5, CHLRE_17g723600v5, CHLRE_18g750047v5, CHLRE_02g091700v5, CHLRE_12g538850v5, CHLRE_12g509800v5, CHLRE_06g275400v5, CHLRE_06g283550v5, CHLRE_02g089950v5, CHLRE_14g624950v5, CHLRE_14g627576v5, CHLRE_06g303400v5, CHLRE_01g029150v5, CHLRE_10g456000v5, CHLRE_14g632350v5, CHLRE_08g366450v5, CHLRE_10g429750v5, CHLRE_17g743647v5, CHLRE_12g516950v5, CHLRE_17g708000v5, CHLRE_12g527800v5, CHLRE_08g362050v5,
CHLRE_17g737100v5, CHLRE_02g142166v5, CHLRE_09g403800v5, CHLRE_06g257250v5, CHLRE_06g265950v5, CHLRE_01g047950v5, CHLRE_16g650625v5, CHLRE_16g685573v5, CHLRE_12g555950v5, CHLRE_07g340100v5, CHLRE_02g118700v5, CHLRE_12g495250v5, CHLRE_12g549550v5, CHLRE_01g041752v5, CHLRE_12g518550v5, CHLRE_09g397000v5, CHLRE_01g010880v5, CHLRE_06g298400v5, CHLRE_03g185050v5, CHLRE_17g703600v5, CHLRE_08g374850v5, CHLRE_07g335750v5, CHLRE_12g497200v5, CHLRE_10g421900v5, CHLRE_16g690750v5,
CHLRE_16g656200v5, CHLRE_07g340400v5, CHLRE_08g366500v5, CHLRE_02g111300v5, CHLRE_07g330200v5, CHLRE_10g422350v5, CHLRE_10g427300v5, CHLRE_03g145447v5, CHLRE_10g461150v5, CHLRE_01g005850v5, CHLRE_03g172650v5, CHLRE_09g395250v5, CHLRE_03g168200v5, CHLRE_13g578850v5
